N-acetylneuraminate metabolism in Hartmannibacter diazotrophicus

Class: Amino-sugar metabolism. Proteins placed by automatic annotation (unreviewed entries).

Member: N-acylneuraminate cytidylyltransferase (EC 2.7.7.43). Genes: kdsC (HDIA_0895, A0A2C9D2E5)
  an N-acylneuraminate + CTP = a CMP-N-acyl-beta-neuraminate + diphosphate [RHEA:11344]
